Solute transport > carrier-mediated transport > DMT superfamily > NST-TPT group > nucleotide sugar transporter (CSTLP)
Cucumis sativus, MapMan bin assignment (MapMan store resource 536)

Identifier: 24.2.1.1.7
Parent bin: Solute transport > carrier-mediated transport > DMT superfamily > NST-TPT group

Genes assigned to this bin (2):
- csav3_6g010050
- csav3_6g003980
